Organism: Planotetraspora kaengkrachanensis. Proteins placed by automatic annotation (unreviewed entries).

Sub-pathway: CDP-diacylglycerol from sn-glycerol 3-phosphate
Step 3 of 3: phosphatidate cytidylyltransferase (EC 2.7.7.41). Genes: Pka01_75620 (A0A8J3Q0F6)
  a 1,2-diacyl-sn-glycero-3-phosphate + CTP + H(+) = a CDP-1,2-diacyl-sn-glycerol + diphosphate [RHEA:16229]

Pathway: CDP-diacylglycerol biosynthesis (phospholipid metabolism) in Planotetraspora kaengkrachanensis.
